EMBL GEMs Loktanella atrilutea DSM 29326: Transport, extracellular
Organism: Loktanella atrilutea DSM 29326
24 reactions and 18 genes.
The model file names no subsystems; reactions are grouped by the subsystem or pathway that their identifiers have in BiGG, VMH, KEGG or MetaCyc, so a group may be only a fragment of its pathway.

1. Acetoacetate transport via proton symport
   Acetoacetate [extracellular space] + H+ [extracellular space] <=> Acetoacetate [cytosol] + H+ [cytosol]

2. Acetaldehyde reversible transport
   Acetaldehyde [extracellular space] <=> Acetaldehyde [cytosol]
   Genes: none (spontaneous)

3. L alanine reversible transport via proton symport
   L-Alanine [extracellular space] + H+ [extracellular space] <=> L-Alanine [cytosol] + H+ [cytosol]
   Genes: WP_072855829.1

4. D arabinose reversible transport
   D Arabinose [extracellular space] <=> D Arabinose [cytosol]

5. Benzoate transport (diffusion)
   Benzoate [extracellular space] <=> Benzoate [cytosol]
   Genes: none (spontaneous)

6. Choline transport via proton symport
   Choline [extracellular space] + H+ [extracellular space] <=> Choline [cytosol] + H+ [cytosol]
   Genes: WP_072858322.1

7. CO2 transporter via diffusion
   CO2 [extracellular space] <=> CO2 [cytosol]
   Genes: none (spontaneous)

8. D-glucose transport in via proton symport
   D-Glucose [extracellular space] + H+ [extracellular space] => D-Glucose [cytosol] + H+ [cytosol]
   Genes: WP_072855962.1

9. Glyceraldehyde facilitated diffusion
   D-Glyceraldehyde [extracellular space] <=> D-Glyceraldehyde [cytosol]
   Genes: WP_072855748.1

10. Glycerol transport via channel
   Glycerol [cytosol] <=> Glycerol [extracellular space]
   Genes: WP_072855748.1

11. Glycine reversible transport via proton symport
   Glycine [extracellular space] + H+ [extracellular space] <=> Glycine [cytosol] + H+ [cytosol]
   Genes: WP_072855829.1

12. H2O transport via diffusion
   H2O [extracellular space] <=> H2O [cytosol]
   Genes: WP_072855748.1 (can also be spontaneous)

13. H2St
   Hydrogen sulfide [extracellular space] <=> Hydrogen sulfide [cytosol]
   Genes: none (spontaneous)

14. L-idonate transport via proton symport, reversible, EC 3.6.3
   H+ [extracellular space] + L-Idonate [extracellular space] <=> H+ [cytosol] + L-Idonate [cytosol]

15. Potassium reversible transport  via proton symport
   H+ [extracellular space] + Potassium [extracellular space] => H+ [cytosol] + Potassium [cytosol]
   Genes: WP_072855758.1 or WP_072857382.1 or WP_072857647.1 or (WP_072855758.1 and WP_072856132.1) or (WP_072856386.1 and WP_072857647.1)

16. Lactose transport via proton symport
   H+ [extracellular space] + Lactose [extracellular space] <=> H+ [cytosol] + Lactose [cytosol]

17. Nicotinic acid transport
   Nicotinate [extracellular space] => Nicotinate [cytosol]

18. Sodium proton antiporter  HNA is 11
   Sodium [cytosol] + H+ [extracellular space] => H+ [cytosol] + Sodium [extracellular space]
   Genes: WP_072857964.1 or WP_072858443.1 or WP_072858444.1 or WP_072858445.1 or WP_072858446.1 or WP_072858447.1 or WP_072858473.1

19. Ammonia reversible transport
   Ammonium [extracellular space] <=> Ammonium [cytosol]
   Genes: none (spontaneous)

20. O2 transport  diffusion
   O2 [extracellular space] <=> O2 [cytosol]
   Genes: none (spontaneous)

21. Pyridoxine transport via diffusion
   Pyridoxine [extracellular space] <=> Pyridoxine [cytosol]

22. SO4t4 2
   2 Sodium [extracellular space] + Sulfate [extracellular space] => 2 Sodium [cytosol] + Sulfate [cytosol]
   Genes: WP_072858047.1

23. Succinate transport via proton symport
   H+ [extracellular space] + Succinate [extracellular space] <=> H+ [cytosol] + Succinate [cytosol]
   Genes: WP_084114435.1

24. Urea transport via facilitate diffusion
   Urea [extracellular space] <=> Urea [cytosol]
   Genes: WP_072855748.1